Dimethylallyl diphosphate biosynthesis in Algimonas arctica

Class: Isoprenoid biosynthesis. Proteins placed by automatic annotation (unreviewed entries).

Sub-pathway: dimethylallyl diphosphate from (2E)-4-hydroxy-3-methylbutenyl diphosphate
Step 1 of 1: 4-hydroxy-3-methylbut-2-enyl diphosphate reductase (EC 1.17.7.4). Genes: ispH (GCM10009069_21670, A0A8J3CT07)
  dimethylallyl diphosphate + 2 oxidized [2Fe-2S]-[ferredoxin] + H2O = (2E)-4-hydroxy-3-methylbut-2-enyl diphosphate + 2 reduced [2Fe-2S]-[ferredoxin] + 2 H(+) [RHEA:24825]
  isopentenyl diphosphate + 2 oxidized [2Fe-2S]-[ferredoxin] + H2O = (2E)-4-hydroxy-3-methylbut-2-enyl diphosphate + 2 reduced [2Fe-2S]-[ferredoxin] + 2 H(+) [RHEA:24488]
